Glutathione metabolism in Moelleriella libera RCEF 2490

Class: Sulfur metabolism. Proteins placed by automatic annotation (unreviewed entries).

Member: gamma-glutamyltransferase (EC 2.3.2.2); glutathione gamma-glutamate hydrolase (EC 3.4.19.13). Genes: AAL_02566 (A0A168EPE7)
  an N-terminal (5-L-glutamyl)-[peptide] + an alpha-amino acid = 5-L-glutamyl amino acid + an N-terminal L-alpha-aminoacyl-[peptide] [RHEA:23904]
  glutathione + H2O = L-cysteinylglycine + L-glutamate [RHEA:28807]
  an S-substituted glutathione + H2O = an S-substituted L-cysteinylglycine + L-glutamate [RHEA:59468]
Member: glutathione gamma-glutamate hydrolase (EC 3.4.19.13); gamma-glutamyltransferase (EC 2.3.2.2). Genes: AAL_01195 (A0A166VJE7)
  glutathione + H2O = L-cysteinylglycine + L-glutamate [RHEA:28807]
  an S-substituted glutathione + H2O = an S-substituted L-cysteinylglycine + L-glutamate [RHEA:59468]
  an N-terminal (5-L-glutamyl)-[peptide] + an alpha-amino acid = 5-L-glutamyl amino acid + an N-terminal L-alpha-aminoacyl-[peptide] [RHEA:23904]
